Organism: Anabarilius grahami. Proteins placed by automatic annotation (unreviewed entries).

Member: gamma-glutamyltransferase (EC 2.3.2.2); glutathione gamma-glutamate hydrolase (EC 3.4.19.13). Genes: DPX16_16700 (A0A3N0YSC8)
  an N-terminal (5-L-glutamyl)-[peptide] + an alpha-amino acid = 5-L-glutamyl amino acid + an N-terminal L-alpha-aminoacyl-[peptide] [RHEA:23904]
  glutathione + H2O = L-cysteinylglycine + L-glutamate [RHEA:28807]
  an S-substituted glutathione + H2O = an S-substituted L-cysteinylglycine + L-glutamate [RHEA:59468]
Member: glutathione gamma-glutamate hydrolase (EC 3.4.19.13); gamma-glutamyltransferase (EC 2.3.2.2). Genes: DPX16_23488 (A0A3N0Z0C7), DPX16_10557 (A0A3N0Z789)
  glutathione + H2O = L-cysteinylglycine + L-glutamate [RHEA:28807]
  an N-terminal (5-L-glutamyl)-[peptide] + an alpha-amino acid = 5-L-glutamyl amino acid + an N-terminal L-alpha-aminoacyl-[peptide] [RHEA:23904]
  an S-substituted glutathione + H2O = an S-substituted L-cysteinylglycine + L-glutamate [RHEA:59468]
Member: glutathione gamma-glutamate hydrolase (EC 3.4.19.13); gamma-glutamyltransferase (EC 2.3.2.2). Genes: DPX16_16699 (A0A3N0YSD2)
  an S-substituted glutathione + H2O = an S-substituted L-cysteinylglycine + L-glutamate [RHEA:59468]
  an N-terminal (5-L-glutamyl)-[peptide] + an alpha-amino acid = 5-L-glutamyl amino acid + an N-terminal L-alpha-aminoacyl-[peptide] [RHEA:23904]
  glutathione + H2O = L-cysteinylglycine + L-glutamate [RHEA:28807]

Pathway: glutathione metabolism (sulfur metabolism) in Anabarilius grahami.
